A KEGG organism pathway
Organism: Sinomonas atrocyanea (Prokaryotes > Bacteria > Actinomycetota > Sinomonas)
Projected from a reference pathway through KEGG orthologs, so not all of it need apply to this organism.

Reactions:
* di-trans,poly-cis-Undecaprenyl diphosphate => di-trans,poly-cis-Undecaprenyl phosphate. di-trans,poly-cis-Undecaprenyl diphosphate + H2O <=> di-trans,poly-cis-Undecaprenyl phosphate + Orthophosphate (R05627, EC 3.6.1.27). Catalysed by undecaprenyl-diphosphatase: SA2016_2028.

Name of this pathway: Teichoic acid biosynthesis - Sinomonas atrocyanea
KEGG pathway satk00552
Class: Metabolism > Glycan biosynthesis and metabolism
